Clusters of the STRING functional association network
Organism: Mesocricetus auratus
Each line gives the genes, then the name.

Eri1, Slbp, Eri2, LOC101837887, LOC101830310 -> Histone pre-mRNA stem-loop binding, and TRM13/UPF0224 family, U11-48K-like CHHC zinc finger domain
Dctn6, Dctn5, Dctn2, Dctn4, ENSMAUP00000017475 -> Dynactin complex
ENSMAUP00000004564, LOC101823092, Nop16, Llph, Pin4, LOC101823092-2, Tmem126a, Ssbp1, Ccdc59, Ccdc58 -> Mixed, incl. Ribosome biogenesis protein Nop16, and Single-strand binding protein family
ENSMAUP00000004564, Pin4, Tmem126a, Ssbp1, Ccdc58 -> Single-strand binding protein family, and PPIC-type PPIASE domain
Larp1b, Cstb, Thg1l, Larp4, LOC101838475, ENSMAUP00000017892, Zc3h12b, Paip2b, Slc48a1, Larp4b -> Mixed, incl. La-type HTH domain, and LARP1-like, DM15 repeat
Larp1b, Cstb, Thg1l, LOC101838475, ENSMAUP00000017892 -> Mixed, incl. LARP1-like, DM15 repeat, and RNA guanylyltransferase activity
Larp4, Zc3h12b, Paip2b, Slc48a1, Larp4b -> La-type HTH domain, and Polyadenylate-binding protein-interacting protein 2-like
CUNH6orf136, Abcf1, Rnf39, Tcf19, Nrm -> Mixed, incl. DNA endoreduplication, and Tubulin N-acetyltransferase activity
Cpeb3, Lin28b, ENSMAUP00000004961, Tut7, Carhsp1, Tut4, Cpeb4, Tent2, Tmc7, Tut1, Cpeb2, Rbm43, Zc3hav1l, Samd4a, Samd4b, Entr1, Ccdc84, Cpeb1, Bicc1, Lin28a -> Mixed, incl. CEBP, ZZ domain superfamily, and RNA uridylyltransferase activity
Cpeb3, Lin28b, ENSMAUP00000004961, Tut7, Tut4, Cpeb4, Tent2, Tmc7, Cpeb2, Cpeb1, Bicc1, Lin28a -> CEBP, ZZ domain superfamily, and RNA 3 uridylation
Cpeb3, Cpeb4, Tent2, Cpeb2, Cpeb1, Bicc1 -> CEBP, ZZ domain superfamily, and Dark adaptation
Lin28b, ENSMAUP00000004961, Tut7, Tut4, Lin28a -> RNA 3 uridylation
Carhsp1, Rbm43, Zc3hav1l, Samd4a, Samd4b -> Protein Smaug, SAM domain, and Cold-shock (CSD) domain
ND2, COX1, COX2, COX3, ND3, ND4L, ND4, ND5, ND6, CYTB, Ndufa1, Ndufa9, LOC101827130, Ndufb7, ENSMAUP00000000801, Ndufb10, Ndufa5, Ndufs4, Ndufv2, Ndufc2, Ndufa12, Ndufs3, ENSMAUP00000009257, Cyc1, Ndufs6, Ndufa7, Ndufs2, Ndufb4, Ndufb9, Pwwp3b, Ndufa10, Pwwp3a, Ndufa3, ENSMAUP00000016486, Ndufa2, Ndufa8, ENSMAUP00000017240, Ndufs1, Ndufa5-2, Ndufc1, Ndufs5, Ndufv1, Ndufb3, Ndufs8, Ndufb5, Ndufa13, Ndufb6, Ndufb11, Ndufv3, Ndufb8, Ndufs7, Ndufa11, Yjefn3 -> NADH dehydrogenase complex
ND4L, ND5, ND6, Ndufa1, Ndufa9, LOC101827130, Ndufb7, ENSMAUP00000000801, Ndufb10, Ndufa5, Ndufs4, Ndufv2, Ndufc2, Ndufa12, Ndufs3, Cyc1, Ndufs6, Ndufa7, Ndufb4, Ndufb9, Pwwp3b, Ndufa10, Ndufa3, ENSMAUP00000016486, Ndufa2, Ndufa8, Ndufs1, Ndufa5-2, Ndufc1, Ndufs5, Ndufb3, Ndufs8, Ndufb5, Ndufa13, Ndufb6, Ndufb11, Ndufv3, Ndufb8, Ndufs7, Ndufa11, Yjefn3 -> NADH dehydrogenase complex
ND4L, ND5, ND6, Ndufa1, Ndufa9, Ndufb7, ENSMAUP00000000801, Ndufb10, Ndufs4, Ndufv2, Ndufc2, Ndufs3, Ndufs6, Ndufa7, Ndufb4, Ndufb9, Ndufa10, Ndufa3, ENSMAUP00000016486, Ndufa2, Ndufa8, Ndufa5-2, Ndufc1, Ndufs5, Ndufb3, Ndufs8, Ndufb5, Ndufa13, Ndufb6, Ndufb11, Ndufv3, Ndufb8, Ndufs7, Ndufa11 -> NADH dehydrogenase complex
Ndufa1, Ndufa9, Ndufb7, Ndufb10, Ndufs4, Ndufv2, Ndufc2, Ndufs6, Ndufa7, Ndufb4, Ndufb9, Ndufa10, Ndufa3, ENSMAUP00000016486, Ndufa2, Ndufa8, Ndufs5, Ndufb3, Ndufs8, Ndufb5, Ndufa13, Ndufb6, Ndufb11, Ndufv3, Ndufb8, Ndufs7, Ndufa11 -> NADH dehydrogenase complex
Ndufa9, Ndufb7, Ndufb10, Ndufs4, Ndufv2, Ndufc2, Ndufs6, Ndufa7, Ndufb4, Ndufb9, Ndufa10, Ndufa2, Ndufa8, Ndufs5, Ndufs8, Ndufb5, Ndufb6, Ndufb11, Ndufv3, Ndufb8, Ndufs7, Ndufa11 -> NADH dehydrogenase complex
Ndufa9, Ndufb7, Ndufs4, Ndufv2, Ndufc2, Ndufs6, Ndufa7, Ndufb4, Ndufb9, Ndufa2, Ndufa8, Ndufb5, Ndufb6, Ndufb8, Ndufs7 -> NADH dehydrogenase complex
Ndufa9, Ndufb7, Ndufs4, Ndufs6, Ndufa7, Ndufb9, Ndufa2, Ndufa8, Ndufb8, Ndufs7 -> NADH dehydrogenase complex
Ndufv2, Ndufc2, Ndufb4, Ndufb5, Ndufb6 -> NADH dehydrogenase (ubiquinone) activity
LOC101827130, Ndufa5, Ndufa12, Cyc1, Pwwp3b, Ndufs1, Yjefn3 -> Mixed, incl. YjeF N-terminal domain, and MUM1-like, PWWP domain
ND2, COX1, COX2, COX3, ND3, ND4, CYTB, ENSMAUP00000009257, Ndufs2, ENSMAUP00000017240, Ndufv1 -> Electron transport coupled proton transport, and Mitochondrial electron transport, NADH to ubiquinone
ND2, COX1, COX2, COX3, ND4, CYTB -> Electron transport coupled proton transport, and NADH:quinone oxidoreductase/Mrp antiporter, membrane subunit
ND3, ENSMAUP00000009257, Ndufs2, ENSMAUP00000017240, Ndufv1 -> Mitochondrial electron transport, NADH to ubiquinone
Cox4i1, Cox6a2, Uqcrc1, Cox5a, Uqcrc2, LOC101828586, Uqcr11, Uqcrfs1, Uqcrb, CUNH1orf198, LOC101841714, Uqcrq -> Respiratory chain complex III, and Cytochrome-c oxidase activity
Uqcrc1, Uqcrc2, Uqcr11, Uqcrfs1, Uqcrb, LOC101841714, Uqcrq -> Respiratory chain complex III
Pmpcb, Aicda, Pmpca, Trir, Wbp2 -> Peptidase M16, zinc-binding site, and WW domain-binding protein 2-like
Cox4i2, Cox7c, Cox7a2, Cox6b1, Apobec3, LOC101833775, Cox8a, Ndufa4, LOC101834557, Cox7a2l, Coa6 -> Respiratory chain complex IV
Cox4i2, Cox7c, Cox7a2, Cox6b1, LOC101834557 -> Mitochondrial respiratory chain complex IV
Foxred1, Ecsit, Ndufaf7, Acad9, Tmem126b, Ndufaf3, Timmdc1, Ndufaf6, Ndufaf5, Ndufaf4, Ndufaf1, Dmac2, Ndufaf2 -> NADH dehydrogenase complex assembly
Ecsit, Acad9, Tmem126b, Ndufaf3, Timmdc1, Ndufaf4, Ndufaf1 -> Mixed, incl. MTH938-like superfamily, and Transmembrane protein 126
ATP8, ATP6, Atp5h, Kdm5b, Atp5d, Atp5mg, Atpif1, LOC101835150, Kdm5c, Atp5f1e, ENSMAUP00000011252, Pgp, Atp5mpl, Kdm5a, Atp5md, Atp5f1c, Atp5pb, ENSMAUP00000018715, CUNH17orf80, Atp5mc3, LOC101836818, Atp5mf, Atp5me, Atp5f1a, Atp5mc2, Atp5pf, Atp5mc1 -> Mitochondrial proton-transporting ATP synthase complex, and Histone H3-tri/di/monomethyl-lysine-4 demethylase activity
ATP8, ATP6, Atp5h, Atp5d, Atp5mg, LOC101835150, Kdm5c, Atp5f1e, Atp5mpl, Atp5md, Atp5f1c, Atp5pb, ENSMAUP00000018715, CUNH17orf80, Atp5mc3, LOC101836818, Atp5mf, Atp5me, Atp5f1a, Atp5mc2, Atp5pf, Atp5mc1 -> Mitochondrial proton-transporting ATP synthase complex
ATP8, ATP6, Atp5h, Atp5d, Atp5mg, LOC101835150, Atp5f1e, Atp5md, Atp5f1c, Atp5pb, Atp5mc3, Atp5mf, Atp5me, Atp5f1a, Atp5mc2, Atp5pf, Atp5mc1 -> Mitochondrial proton-transporting ATP synthase complex
ATP6, Atp5h, Atp5d, Atp5mg, Atp5f1e, Atp5f1c, Atp5pb, Atp5mc3, Atp5mf, Atp5f1a, Atp5pf -> Formation of ATP by chemiosmotic coupling
ATP6, Atp5h, Atp5d, Atp5mg, Atp5f1e, Atp5f1c -> Proton-transporting ATP synthase complex, catalytic core F(1), and CF(0)
Thyn1, Cox10, Npvf, LOC106021303, LOC101836904, Sco2, Sco1, Surf1, Cox15, Gtse1 -> Mixed, incl. Heme a metabolic process, and Copper chaperone SCO1/SenC
Cox10, LOC101836904, Sco1, Surf1, Cox15 -> Heme a metabolic process, and Surfeit locus 1/4
Slc25a24, LOC110339936, N4bp2l2, Cnp, Slc25a41, N4bp2l1 -> NEDD4-binding protein 2, and ATP transmembrane transporter activity
